Methylglyoxal Metabolism in Caldicellulosiruptor bescii DSM 6725
Subsystem of EMBL GEMs Caldicellulosiruptor bescii DSM 6725, a genome-scale metabolic model of Caldicellulosiruptor bescii DSM 6725. It holds 3 reactions and 3 genes.
The model file names no subsystems; reactions are grouped by the subsystem or pathway that their identifiers have in BiGG, VMH, KEGG or MetaCyc, so a group may be only a fragment of its pathway.

1. Hydroxyacylglutathione hydrolase, EC 3.1.2.6
   H2O + (R)-S-Lactoylglutathione => Reduced glutathione + H+ + D-Lactate  (cytosol)
   Genes: ATHE_RS09780

2. Methylglyoxal synthase, EC 4.2.3.3
   Dihydroxyacetone phosphate => Methylglyoxal + Phosphate  (cytosol)
   Genes: mgsA (can also be spontaneous)

3. Aldose reductase (methylglyoxal), EC 1.1.1.-
   H+ + Methylglyoxal + NADPH => Acetol + NADP+  (cytosol)
   Genes: ATHE_RS02075